Pathway: Methane metabolism - Lentzea xerophila
KEGG pathway lxr00680
Organism: Lentzea xerophila (Prokaryotes > Bacteria > Actinomycetota > Lentzea)
Derived from the reference map by orthology, which does not show that the pathway is active here.
Only part of this genome's gene assignments is listed here.
Class: Metabolism > Energy metabolism

## Serine biosynthesis, glycerate-3P => serine (module M00020, complete in this genome)
Step 1: 3-Phospho-D-glycerate => 3-Phosphonooxypyruvate. 3-Phospho-D-glycerate + NAD+ <=> 3-Phosphonooxypyruvate + NADH + H+ (R01513, EC 1.1.1.95). Catalysed by D-3-phosphoglycerate dehydrogenase / 2-oxoglutarate reductase: serA (ACRSBM_04020).
Step 2: 3-Phosphonooxypyruvate => O-Phospho-L-serine. O-Phospho-L-serine + 2-Oxoglutarate <=> 3-Phosphonooxypyruvate + L-Glutamate (R04173, EC 2.6.1.52). Catalysed by phosphoserine aminotransferase: serC (ACRSBM_37370).
Step 3: O-Phospho-L-serine => L-Serine. O-Phospho-L-serine + H2O <=> L-Serine + Orthophosphate (R00582, EC 3.1.3.3). Catalysed by phosphoserine phosphatase: serB (ACRSBM_33250).

## Further reactions
Glycine => L-Serine. 5,10-Methylenetetrahydrofolate + Glycine + H2O <=> Tetrahydrofolate + L-Serine (R00945, EC 2.1.2.1). Catalysed by glycine hydroxymethyltransferase: glyA (ACRSBM_06290), glyA (ACRSBM_14040), glyA (ACRSBM_41255).
2-Phospho-D-glycerate <=> Phosphoenolpyruvate. 2-Phospho-D-glycerate <=> Phosphoenolpyruvate + H2O (R00658, EC 4.2.1.11). Catalysed by enolase 1/2/3: eno (ACRSBM_36550).
Acetate <=> Acetyl-CoA. ATP + Acetate + CoA <=> AMP + Diphosphate + Acetyl-CoA (R00235, EC 6.2.1.1). Catalysed by acetyl-CoA synthetase: ACRSBM_23390, acs (ACRSBM_38740).
(2S)-Lactyl-2-diphospho-5'-guanosine + 7,8-Didemethyl-8-hydroxy-5-deazariboflavin => Coenzyme F420-0. 7,8-Didemethyl-8-hydroxy-5-deazariboflavin + (2S)-Lactyl-2-diphospho-5'-guanosine <=> Coenzyme F420-0 + GMP (R09398, EC 2.7.8.28). Catalysed by LPPG:FO 2-phospho-L-lactate transferase: cofD (ACRSBM_01150).
Glycerone phosphate <=> D-Fructose 1,6-bisphosphate. D-Fructose 1,6-bisphosphate <=> Glycerone phosphate + D-Glyceraldehyde 3-phosphate (R01068, EC 4.1.2.13). Catalysed by fructose-bisphosphate aldolase, class II: fbaA (ACRSBM_41430).
D-Fructose 1,6-bisphosphate => D-Fructose 6-phosphate. D-Fructose 1,6-bisphosphate + H2O <=> D-Fructose 6-phosphate + Orthophosphate (R00762, EC 3.1.3.11). Catalysed by fructose-1,6-bisphosphatase II: glpX (ACRSBM_36120).
L-Serine => 5,10-Methylenetetrahydromethanopterin. L-Serine + 5,6,7,8-Tetrahydromethanopterin <=> 5,10-Methylenetetrahydromethanopterin + Glycine + H2O (R09099, EC 2.1.2.1). Catalysed by glycine hydroxymethyltransferase: glyA.
2-Phospho-D-glycerate <=> 3-Phospho-D-glycerate (R01518, EC 5.4.2.11). Catalysed by 2,3-bisphosphoglycerate-dependent phosphoglycerate mutase: ACRSBM_42520.
Enolpyruvoyl-2-diphospho-5'-guanosine + 7,8-Didemethyl-8-hydroxy-5-deazariboflavin => Dehydro coenzyme F420-0. Enolpyruvoyl-2-diphospho-5'-guanosine + 7,8-Didemethyl-8-hydroxy-5-deazariboflavin <=> GMP + Dehydro coenzyme F420-0 (R12648, EC 2.7.8.28). Catalysed by LPPG:FO 2-phospho-L-lactate transferase: cofD.
5,6,7,8-Tetrahydromethanopterin + Formaldehyde => 5,10-Methylenetetrahydromethanopterin. 5,6,7,8-Tetrahydromethanopterin + Formaldehyde <=> 5,10-Methylenetetrahydromethanopterin + H2O (R08058, EC 4.2.1.147). Catalysed by 5,6,7,8-tetrahydromethanopterin hydro-lyase: fae (ACRSBM_12405).

## Modules complete in this genome
Serine biosynthesis, glycerate-3P => serine (M00020)
